Glycerol degradation via glycerol kinase pathway in Nesterenkonia sandarakina

Class: Polyol metabolism. Proteins placed by automatic annotation (unreviewed entries).

Sub-pathway: sn-glycerol 3-phosphate from glycerol
Step 1 of 1: glycerol kinase (EC 2.7.1.30). Genes: glpK (AVL63_00640, A0A0W8IF71)
  glycerol + ATP = sn-glycerol 3-phosphate + ADP + H(+) [RHEA:21644]
